UMP biosynthesis via de novo pathway in Iodidimonas nitroreducens

Class: Pyrimidine metabolism. Proteins placed by automatic annotation (unreviewed entries).

Sub-pathway: (S)-dihydroorotate from bicarbonate
Step 1 of 3: carbamoyl-phosphate synthase (glutamine-hydrolyzing) (EC 6.3.5.5); glutaminase (EC 3.5.1.2). Genes: carA (JCM17846_16470, A0A5A7N8L3)
  hydrogencarbonate + L-glutamine + 2 ATP + H2O = carbamoyl phosphate + L-glutamate + 2 ADP + phosphate + 2 H(+) [RHEA:18633]
  L-glutamine + H2O = L-glutamate + NH4(+) [RHEA:15889]
Step 2 of 3: aspartate carbamoyltransferase (EC 2.1.3.2). Genes: pyrB (JCM17846_29330, A0A5A7NA55)
  carbamoyl phosphate + L-aspartate = N-carbamoyl-L-aspartate + phosphate + H(+) [RHEA:20013]

Sub-pathway: orotate from (S)-dihydroorotate (quinone route)
Step 1 of 1: dihydroorotate dehydrogenase (quinone) (EC 1.3.5.2). Genes: pyrD (JCM17846_03470, A0A5A7N4L3)
  (S)-dihydroorotate + a quinone = orotate + a quinol [RHEA:30187]

Sub-pathway: UMP from orotate
Step 1 of 2: orotate phosphoribosyltransferase (EC 2.4.2.10). Genes: pyrE (JCM17846_09450, A0A5A7N4Q6)
  orotidine 5'-phosphate + diphosphate = orotate + 5-phospho-alpha-D-ribose 1-diphosphate [RHEA:10380]
Step 2 of 2: orotidine-5'-phosphate decarboxylase (EC 4.1.1.23). Genes: pyrF (JCM17846_30930, A0A5A7NAK5)
  orotidine 5'-phosphate + H(+) = UMP + CO2 [RHEA:11596]
